A KEGG organism pathway
Organism: Chelatococcus daeguensis (Prokaryotes > Bacteria > Alphaproteobacteria > Chelatococcus)
Projected from a reference pathway through KEGG orthologs, so not all of it need apply to this organism.

## Reaction sequence 1
Step 1: L-Glutamate => gamma-L-Glutamyl-L-cysteine. ATP + L-Glutamate + L-Cysteine <=> ADP + Orthophosphate + gamma-L-Glutamyl-L-cysteine (R00894, EC 6.3.2.2). Catalysed by glutamate---cysteine ligase: BOQ54_05585; glutamate---cysteine ligase / carboxylate-amine ligase: BOQ54_05580.
Step 2: gamma-L-Glutamyl-L-cysteine => Glutathione. ATP + gamma-L-Glutamyl-L-cysteine + Glycine <=> ADP + Orthophosphate + Glutathione (R00497, EC 6.3.2.3). Catalysed by glutathione synthase: BOQ54_16750.

## Further reactions
5-Oxoproline => L-Glutamate. ATP + 5-Oxoproline + 2 H2O <=> ADP + Orthophosphate + L-Glutamate (R00251, EC 3.5.2.9). Catalysed by 5-oxoprolinase (ATP-hydrolysing): BOQ54_13155.
NADPH + Glutathione disulfide => NADP+ + Glutathione. 2 Glutathione + NADP+ <=> Glutathione disulfide + NADPH + H+ (R00115, EC 1.8.1.7). Catalysed by glutathione reductase (NADPH): BOQ54_07045.
Glutathione => Cys-Gly + L-Glutamate. Glutathione + H2O <=> Cys-Gly + L-Glutamate (R00494, EC 3.4.19.13). Catalysed by gamma-glutamyltranspeptidase / glutathione hydrolase: BOQ54_02245, BOQ54_05075.
Cys-Gly => Glycine + L-Cysteine. Cys-Gly + H2O <=> L-Cysteine + Glycine (R00899, EC 3.4.11.1, 3.4.11.2). Catalysed by leucyl aminopeptidase: BOQ54_07640, BOQ54_16335; aminopeptidase N: BOQ54_06690.
Glutathione + L-Amino acid => (5-L-Glutamyl)-L-amino acid + Cys-Gly. Glutathione + L-Amino acid <=> Cys-Gly + (5-L-Glutamyl)-L-amino acid (R01262, EC 2.3.2.2). Catalysed by gamma-glutamyltranspeptidase / glutathione hydrolase: BOQ54_02245, BOQ54_05075.
RX + Glutathione => R-S-Glutathione. RX + Glutathione <=> Halide + R-S-Glutathione (R03522, EC 2.5.1.18). Catalysed by glutathione S-transferase: BOQ54_13195, BOQ54_03860, BOQ54_12030, BOQ54_16630, BOQ54_12465, BOQ54_01975, BOQ54_18115, BOQ54_10005.
R-S-Glutathione => R-S-Cysteinylglycine + L-Glutamate. R-S-Glutathione + H2O <=> R-S-Cysteinylglycine + L-Glutamate (R03916, EC 2.3.2.2). Catalysed by gamma-glutamyltranspeptidase / glutathione hydrolase: BOQ54_02245, BOQ54_05075.
R-S-Cysteinylglycine => S-Substituted L-cysteine + Glycine. R-S-Cysteinylglycine + H2O <=> S-Substituted L-cysteine + Glycine (R04951, EC 3.4.11.1, 3.4.11.2). Catalysed by leucyl aminopeptidase: BOQ54_07640, BOQ54_16335; aminopeptidase N: BOQ54_06690.
Glutathione <=> Cys-Gly + 5-Oxoproline (R11861, EC 4.3.2.7). Catalysed by glutathione-specific gamma-glutamylcyclotransferase: BOQ54_02825.
Glutathione => Glutathione disulfide. 2 Glutathione + ROOH <=> Glutathione disulfide + H2O + ROH (R12578, EC 1.11.1.27). Catalysed by glutaredoxin/glutathione-dependent peroxiredoxin: BOQ54_05810.
NADP+ => NADPH. Isocitrate + NADP+ <=> 2-Oxoglutarate + CO2 + NADPH + H+ (R00267, EC 1.1.1.42). Catalysed by isocitrate dehydrogenase: BOQ54_12000.
NADP+ => NADPH. beta-D-Glucose 6-phosphate + NADP+ <=> D-Glucono-1,5-lactone 6-phosphate + NADPH + H+ (R02736, EC 1.1.1.363, 1.1.1.49). Catalysed by glucose-6-phosphate 1-dehydrogenase: BOQ54_09835.
L-Ornithine => Putrescine. L-Ornithine <=> Putrescine + CO2 (R00670, EC 4.1.1.17). Catalysed by ornithine decarboxylase: BOQ54_14585.

This pathway is Glutathione metabolism - Chelatococcus daeguensis.
KEGG pathway cdq00480
Class: Metabolism > Metabolism of other amino acids

## Modules complete in this genome
Glutathione biosynthesis, glutamate => glutathione (M00118)
